# Protein degradation > peptide tagging > Membrane-anchored-Ubiquitin (MUB)-anchor addition

Organism: Ostreococcus lucimarinus
Source: MapMan bin assignment (Mercator4 X4, Ensembl Plants 39)

Protein degradation > peptide tagging > Membrane-anchored-Ubiquitin (MUB)-anchor addition > UBC-subclass-6 conjugation E2 protein (2):
OSTLU_38392 OSTLU_43750

Identifier: 19.4.5
Parent bin: Protein degradation > peptide tagging
Child terms with annotated genes: Protein degradation > peptide tagging > Membrane-anchored-Ubiquitin (MUB)-anchor addition > UBC-subclass-6 conjugation E2 protein (2)
